Fatty acid biosynthesis - Candidatus Parvibacillus calidus
KEGG pathway pcau00061
Organism: Candidatus Parvibacillus calidus (Prokaryotes > Bacteria > Bacteroidota > Parvibacillus)
Projected from a reference pathway through KEGG orthologs, so not all of it need apply to this organism.
Only part of this genome's gene assignments is listed here.
Class: Metabolism > Lipid metabolism

## Reactions
  Acetyl-[acyl-carrier protein] + Malonyl-[acyl-carrier protein] => Acetoacetyl-[acp]. Acetyl-[acyl-carrier protein] + Malonyl-[acyl-carrier protein] <=> Acetoacetyl-[acp] + CO2 + Acyl-carrier protein (R04355, EC 2.3.1.179). Catalysed by 3-oxoacyl-[acyl-carrier-protein] synthase II: fabF (HWD63_05180).
  Butyryl-[acp] + Malonyl-[acyl-carrier protein] => 3-Oxohexanoyl-[acp]. Butyryl-[acp] + Malonyl-[acyl-carrier protein] <=> 3-Oxohexanoyl-[acp] + CO2 + Acyl-carrier protein (R04952, EC 2.3.1.179). Catalysed by 3-oxoacyl-[acyl-carrier-protein] synthase II: fabF.
  Hexanoyl-[acp] + Malonyl-[acyl-carrier protein] => 3-Oxooctanoyl-[acp]. Hexanoyl-[acp] + Malonyl-[acyl-carrier protein] <=> 3-Oxooctanoyl-[acp] + CO2 + Acyl-carrier protein (R04957, EC 2.3.1.179). Catalysed by 3-oxoacyl-[acyl-carrier-protein] synthase II: fabF.
  Octanoyl-[acp] + Malonyl-[acyl-carrier protein] => 3-Oxodecanoyl-[acp]. Octanoyl-[acp] + Malonyl-[acyl-carrier protein] <=> 3-Oxodecanoyl-[acp] + CO2 + Acyl-carrier protein (R04960, EC 2.3.1.179). Catalysed by 3-oxoacyl-[acyl-carrier-protein] synthase II: fabF.
  Decanoyl-[acp] + Malonyl-[acyl-carrier protein] => 3-Oxododecanoyl-[acp]. Decanoyl-[acp] + Malonyl-[acyl-carrier protein] <=> 3-Oxododecanoyl-[acp] + CO2 + Acyl-carrier protein (R04963, EC 2.3.1.179). Catalysed by 3-oxoacyl-[acyl-carrier-protein] synthase II: fabF.
  Dodecanoyl-[acyl-carrier protein] + Malonyl-[acyl-carrier protein] => 3-Oxotetradecanoyl-[acp]. Dodecanoyl-[acyl-carrier protein] + Malonyl-[acyl-carrier protein] <=> 3-Oxotetradecanoyl-[acp] + CO2 + Acyl-carrier protein (R04726, EC 2.3.1.179). Catalysed by 3-oxoacyl-[acyl-carrier-protein] synthase II: fabF.
  Tetradecanoyl-[acp] + Malonyl-[acyl-carrier protein] => 3-Oxohexadecanoyl-[acp]. Tetradecanoyl-[acp] + Malonyl-[acyl-carrier protein] <=> 3-Oxohexadecanoyl-[acp] + CO2 + Acyl-carrier protein (R04968, EC 2.3.1.179). Catalysed by 3-oxoacyl-[acyl-carrier-protein] synthase II: fabF.
  Acetyl-CoA <=> Malonyl-CoA. ATP + Acetyl-CoA + HCO3- <=> ADP + Orthophosphate + Malonyl-CoA (R00742, EC 6.4.1.2). Catalysed by acetyl-CoA carboxylase, biotin carboxylase subunit: HWD63_08755; acetyl-CoA carboxylase carboxyl transferase subunit beta: HWD63_03620.
  Malonyl-CoA => Malonyl-[acyl-carrier protein]. Malonyl-CoA + Acyl-carrier protein <=> CoA + Malonyl-[acyl-carrier protein] (R01626, EC 2.3.1.39). Catalysed by [acyl-carrier-protein] S-malonyltransferase: fabD (HWD63_08410).
  Acyl-[acyl-carrier protein] + Malonyl-[acyl-carrier protein] => 3-Oxoacyl-[acyl-carrier protein]. Acyl-[acyl-carrier protein] + Malonyl-[acyl-carrier protein] <=> 3-Oxoacyl-[acyl-carrier protein] + CO2 + Acyl-carrier protein (R02768, EC 2.3.1.179). Catalysed by 3-oxoacyl-[acyl-carrier-protein] synthase II: fabF.
  Hexadecanoyl-[acp] + Malonyl-[acyl-carrier protein] => 3-Oxostearoyl-[acp]. Hexadecanoyl-[acp] + Malonyl-[acyl-carrier protein] <=> 3-Oxostearoyl-[acp] + Acyl-carrier protein + CO2 (R07762, EC 2.3.1.179). Catalysed by 3-oxoacyl-[acyl-carrier-protein] synthase II: fabF.

## Modules complete in this genome
  Fatty acid biosynthesis, elongation (M00083)
